Organism: Anas platyrhynchos. Proteins placed by automatic annotation (unreviewed entries).

Member: leukotriene-A4 hydrolase (EC 3.3.2.6). Genes: Anapl_11145 (R0L597)
  leukotriene A4 + H2O = leukotriene B4 [RHEA:22324]

Pathway: leukotriene B4 biosynthesis (lipid metabolism) in Anas platyrhynchos.
